MapMan bin: Vesicle trafficking > post-Golgi trafficking > coat protein recruiting
Species: Chlamydomonas reinhardtii
Database: MapMan bin assignment (PLAZA 5.0)
Identifier: 22.3.2
Parent bin: Vesicle trafficking > post-Golgi trafficking
Child terms with annotated genes: Vesicle trafficking > post-Golgi trafficking > coat protein recruiting > ARF-GTPase (5); Vesicle trafficking > post-Golgi trafficking > coat protein recruiting > ARF-GTPase guanyl-nucleotide exchange (2); Vesicle trafficking > post-Golgi trafficking > coat protein recruiting > ARF-GTPase activation (4)

Vesicle trafficking > post-Golgi trafficking > coat protein recruiting > ARF-GTPase (5):
- CHLRE_02g142687v5 (uncharacterized protein)
- CHLRE_02g102000v5 (uncharacterized protein)
- CHLRE_12g487850v5 (uncharacterized protein)
- CHLRE_12g535900v5 (uncharacterized protein)
- CHLRE_12g486250v5 (uncharacterized protein)

Vesicle trafficking > post-Golgi trafficking > coat protein recruiting > ARF-GTPase guanyl-nucleotide exchange (2):
CHLRE_07g334100v5, CHLRE_09g390319v5

Vesicle trafficking > post-Golgi trafficking > coat protein recruiting > ARF-GTPase activation (4):
CHLRE_17g715350v5, CHLRE_09g386550v5, CHLRE_06g304750v5, CHLRE_06g307350v5
